One subsystem of 489.7 (emmamglass/ProbioticsAndWomensHealth), a genome-scale metabolic model of Neisseria polysaccharea: 40 reactions and 19 genes.
The model file names no subsystems; reactions are grouped by the subsystem or pathway that their identifiers have in BiGG, VMH, KEGG or MetaCyc, so a group may be only a fragment of its pathway.
Gene identifiers with a prefix, such as nmc:NMC1472, appear to be sequence matches in KEGG and can belong to other species.

1. Acyl-Coenzyme A Ligase, EC 6.2.1.3
   CoA + Palmitate + ATP => PPi + AMP + Palmitoyl-CoA + H+  (cytosol)
   Genes: nmc:NMC1472 or nmn:NMCC_1187 or bgm:CAL15_20670

2. ACCOACr, EC 6.4.1.2
   ATP + Acetyl-CoA + H2CO3 => Malonyl-CoA + ADP + Phosphate + H+  (cytosol)
   Genes: nmt:NMV_2051 or ncz:NCTC10294_00312 or nme:NMB1860 or nmp:NMBB_1266

3. FabD, EC 2.3.1.39, 2.3.1.85, 2.3.1.86
   H+ + Malonyl-CoA + ACP <=> CoA + Malonyl-acyl-carrierprotein-  (cytosol)
   Genes: nla:NLA_18630

4. 3-oxo-hexanoyl-[acyl-carrier protein] synthase, EC 2.3.1.179, 2.3.1.180, 2.3.1.41
   Butyryl-ACP + Malonyl-acyl-carrierprotein- <=> 3-Oxohexanoyl-[acp] + ACP + CO2  (cytosol)
   Genes: dvn:HQ394_00695 or nla:NLA_5780 or nla:NLA_5690 or ngo:NGO1763 or mfla:GO485_08230 or aok:A3BBH6_12050

5. 3-Hydroxyhexanoyl-[Acyl-Carrier Protein] Reductase, EC 1.1.1.100, 2.3.1.85, 2.3.1.86
   NADP + D-3-Hydroxyhexanoyl-[acp] <=> NADPH + 3-Oxohexanoyl-[acp]  (cytosol)
   Genes: nme:NMB1702 or nla:NLA_18670

6. 3-oxoacyl-[acyl-carrier-protein] synthase, EC 2.3.1.179, 2.3.1.180, 2.3.1.41
   Myristoyl-ACP + Malonyl-acyl-carrierprotein- <=> 3-oxohexadecanoyl-acp + CO2 + ACP  (cytosol)
   Genes: dvn:HQ394_00695 or nla:NLA_5780 or nla:NLA_5690 or ngo:NGO1763 or mfla:GO485_08230 or aok:A3BBH6_12050

7. (3R)-3-Hydroxypalmitoyl-[acyl-carrier-protein]:NADP+ oxidoreductase, EC 1.1.1.100, 2.3.1.85, 2.3.1.86
   NADP + 2 H+ + R-3-hydroxypalmitoyl-acyl-carrierprotein- <=> NADPH + 3-oxohexadecanoyl-acp  (cytosol)
   Genes: nme:NMB1702 or nla:NLA_18670

8. 3-oxo-decanoyl-[acyl-carrier protein] synthase, EC 2.3.1.179, 2.3.1.180, 2.3.1.41
   Octanoyl-ACP + Malonyl-acyl-carrierprotein- <=> 3-oxodecanoyl-acp + CO2 + ACP  (cytosol)
   Genes: dvn:HQ394_00695 or nla:NLA_5780 or nla:NLA_5690 or ngo:NGO1763 or mfla:GO485_08230 or aok:A3BBH6_12050

9. (3R)-3-Hydroxydecanoyl-[acyl-carrier-protein]:NADP+ oxidoreductase, EC 1.1.1.100, 2.3.1.85, 2.3.1.86
   NADP + (R)-3-Hydroxydecanoyl-[acyl-carrier protein] <=> NADPH + H+ + 3-oxodecanoyl-acp  (cytosol)
   Genes: nme:NMB1702 or nla:NLA_18670

10. Beta-Ketoacyl-Acp Synthetase, EC 2.3.1.179, 2.3.1.180, 2.3.1.41
   Dodecanoyl-ACP + Malonyl-acyl-carrierprotein- <=> 3-oxotetradecanoyl-acp + CO2 + ACP  (cytosol)
   Genes: dvn:HQ394_00695 or nla:NLA_5780 or nla:NLA_5690 or ngo:NGO1763 or mfla:GO485_08230 or aok:A3BBH6_12050

11. 3-Oxo-Meristoyl-[Acyl-Carrier Protein] Reductase, EC 1.1.1.100, 2.3.1.85, 2.3.1.86
   NADP + HMA <=> NADPH + 3-oxotetradecanoyl-acp  (cytosol)
   Genes: nme:NMB1702 or nla:NLA_18670

12. 3-oxo-octanoyl-[acyl-carrier protein] synthase, EC 2.3.1.179, 2.3.1.180, 2.3.1.41
   Hexanoyl-ACP + H+ + Malonyl-acyl-carrierprotein- <=> 3-oxooctanoyl-acp + CO2 + ACP  (cytosol)
   Genes: dvn:HQ394_00695 or nla:NLA_5780 or nla:NLA_5690 or ngo:NGO1763 or mfla:GO485_08230 or aok:A3BBH6_12050

13. (3R)-3-Hydroxyoctanoyl-[acyl-carrier-protein]:NADP+ oxidoreductase, EC 1.1.1.100, 2.3.1.85, 2.3.1.86
   NADP + (R)-3-Hydroxyoctanoyl-[acyl-carrier protein] <=> NADPH + H+ + 3-oxooctanoyl-acp  (cytosol)
   Genes: nme:NMB1702 or nla:NLA_18670

14. Acetoacetyl-[Acyl-Carrier Protein] Synthase, EC 2.3.1.179, 2.3.1.180, 2.3.1.41
   Acetyl-ACP + Malonyl-acyl-carrierprotein- <=> Acetoacetyl-ACP + CO2 + ACP  (cytosol)
   Genes: dvn:HQ394_00695 or nla:NLA_5780 or nla:NLA_5690 or ngo:NGO1763 or mfla:GO485_08230 or aok:A3BBH6_12050

15. (3R)-3-Hydroxybutanoyl-[acyl-carrier protein]:NADP+ oxidoreductase, EC 1.1.1.100, 2.3.1.85, 2.3.1.86
   NADP + (R)-3-Hydroxybutanoyl-[acyl-carrier protein] <=> NADPH + Acetoacetyl-ACP  (cytosol)
   Genes: nme:NMB1702 or nla:NLA_18670

16. 3-oxo-dodecanoyl-[acyl-carrier protein] synthase, EC 2.3.1.179, 2.3.1.180, 2.3.1.41
   Decanoyl-ACP + Malonyl-acyl-carrierprotein- <=> 3-oxododecanoyl-acp + CO2 + ACP  (cytosol)
   Genes: dvn:HQ394_00695 or nla:NLA_5780 or nla:NLA_5690 or ngo:NGO1763 or mfla:GO485_08230 or aok:A3BBH6_12050

17. 3-Oxo-Dodecanoyl-[Acyl-Carrier Protein] Reductase, EC 1.1.1.100, 2.3.1.85, 2.3.1.86
   NADP + D-3-Hydroxydodecanoyl-[acp] <=> NADPH + 3-oxododecanoyl-acp  (cytosol)
   Genes: nme:NMB1702 or nla:NLA_18670

18. 3-Oxoacyl-[Acyl-Carrier-Protein] Synthase Homolog, EC 2.3.1.-, 2.3.1.179, 2.3.1.41
   hexadecanoyl-acp + H+ + Malonyl-acyl-carrierprotein- <=> 3-Oxostearoyl-[acp] + CO2 + ACP  (cytosol)
   Genes: dvn:HQ394_00695 or nla:NLA_5780 or nla:NLA_5690 or ngo:NGO1763 or mfla:GO485_08230 or aok:A3BBH6_12050

19. acetyl-CoA:[acyl-carrier-protein] S-acetyltransferase, EC 2.3.1.179, 2.3.1.180, 2.3.1.38
   Acetyl-CoA + ACP <=> CoA + Acetyl-ACP  (cytosol)

20. Fatty-Acid Synthase, EC 2.3.1.85, 2.3.1.86, 4.2.1.58
   (R)-3-Hydroxyoctanoyl-[acyl-carrier protein] <=> (2E)-Octenoyl-[acp] + H2O  (cytosol)
   Genes: dtx:ATSB10_15310 or nmq:NMBM04240196_0186

21. Enoyl-[Acyl-Carrier-Protein] Reductase (Nadph) (N-C8:0), EC 1.3.1.10, 1.3.1.39, 2.3.1.85
   NADPH + H+ + (2E)-Octenoyl-[acp] <=> NADP + Octanoyl-ACP  (cytosol)
   Genes: nmd:NMBG2136_1763

22. Trans Oct-2-Enoyl-[Acp] Reductase, EC 1.3.1.9, 2.3.1.86
   NAD + Octanoyl-ACP <=> NADH + H+ + (2E)-Octenoyl-[acp]  (cytosol)
   Genes: nmd:NMBG2136_1763

23. Fatty-Acid Synthase, EC 2.3.1.85, 2.3.1.86, 4.2.1.58
   D-3-Hydroxyhexanoyl-[acp] <=> (2E)-Hexenoyl-[acp] + H2O  (cytosol)
   Genes: dtx:ATSB10_15310 or nmq:NMBM04240196_0186

24. Enoyl-[Acyl-Carrier-Protein] Reductase (Nadph) (N-C6:0), EC 1.3.1.10, 1.3.1.39, 2.3.1.85
   NADPH + H+ + (2E)-Hexenoyl-[acp] <=> NADP + Hexanoyl-ACP  (cytosol)
   Genes: nmd:NMBG2136_1763

25. Trans Hex-2-Enoyl-[Acp]-Reductase, EC 1.3.1.9, 2.3.1.86
   NAD + Hexanoyl-ACP <=> NADH + H+ + (2E)-Hexenoyl-[acp]  (cytosol)
   Genes: nmd:NMBG2136_1763

26. Fatty-Acid Synthase, EC 2.3.1.85, 2.3.1.86, 4.2.1.58
   (R)-3-Hydroxydecanoyl-[acyl-carrier protein] <=> (2E)-Decenoyl-[acp] + H2O + H+  (cytosol)
   Genes: dtx:ATSB10_15310 or nmq:NMBM04240196_0186

27. 2enoyl-acp reductase (c10:0), EC 1.3.1.9, 2.3.1.86
   NAD + Decanoyl-ACP <=> NADH + 2 H+ + (2E)-Decenoyl-[acp]  (cytosol)
   Genes: nmd:NMBG2136_1763

28. Enoyl-[Acyl-Carrier-Protein] Reductase (Nadph) (N-C10:0), EC 1.3.1.10, 2.3.1.85
   NADPH + 2 H+ + (2E)-Decenoyl-[acp] <=> NADP + Decanoyl-ACP  (cytosol)
   Genes: nmd:NMBG2136_1763

29. Crotonoyl-[Acyl-Carrier-Protein] Hydratase, EC 4.2.1.58
   (R)-3-Hydroxybutanoyl-[acyl-carrier protein] <=> But-2-enoyl-[acyl-carrier protein] + H2O  (cytosol)
   Genes: dtx:ATSB10_15310 or nmq:NMBM04240196_0186

30. 2enoyl-acp reductase (c4:0), EC 1.3.1.9, 2.3.1.86
   NAD + Butyryl-ACP <=> NADH + 2 H+ + But-2-enoyl-[acyl-carrier protein]  (cytosol)
   Genes: nmd:NMBG2136_1763

31. Enoyl-[Acyl-Carrier-Protein] Reductase (Nadph) (N-C4:0), EC 1.3.1.10
   NADPH + 2 H+ + But-2-enoyl-[acyl-carrier protein] <=> NADP + Butyryl-ACP  (cytosol)
   Genes: nmd:NMBG2136_1763

32. Fatty-Acid Synthase, EC 2.3.1.85, 2.3.1.86, 4.2.1.58
   D-3-Hydroxydodecanoyl-[acp] <=> (2E)-Dodecenoyl-[acp] + H2O  (cytosol)
   Genes: dtx:ATSB10_15310 or nmq:NMBM04240196_0186

33. Trans Dodec-2-Enoyl-[Acp] Reductase, EC 1.3.1.9, 2.3.1.86
   NAD + Dodecanoyl-ACP <=> NADH + 2 H+ + (2E)-Dodecenoyl-[acp]  (cytosol)
   Genes: nmd:NMBG2136_1763

34. Enoyl-[Acyl-Carrier-Protein] Reductase (Nadph) (N-C12:0), EC 1.3.1.10, 1.3.1.39, 2.3.1.85
   NADPH + 2 H+ + (2E)-Dodecenoyl-[acp] <=> NADP + Dodecanoyl-ACP  (cytosol)
   Genes: nmd:NMBG2136_1763

35. Fatty-Acid Synthase, EC 2.3.1.85, 2.3.1.86, 4.2.1.59
   HMA <=> (2E)-Tetradecenoyl-[acp] + H2O  (cytosol)
   Genes: dtx:ATSB10_15310 or nmq:NMBM04240196_0186

36. C-acyltransferase(decarboxylating, oxoacyl- and enoyl-reducing), EC 1.3.1.9, 2.3.1.86
   NAD + Myristoyl-ACP <=> NADH + 2 H+ + (2E)-Tetradecenoyl-[acp]  (cytosol)
   Genes: nmd:NMBG2136_1763

37. C-acyltransferase(decarboxylating, oxoacyl- and enoyl-reducing and, EC 1.3.1.10, 2.3.1.85
   NADP + Myristoyl-ACP <=> NADPH + 2 H+ + (2E)-Tetradecenoyl-[acp]  (cytosol)
   Genes: nmd:NMBG2136_1763

38. Fatty-Acid Synthase, EC 2.3.1.85, 2.3.1.86, 4.2.1.61
   R-3-hydroxypalmitoyl-acyl-carrierprotein- + 2 H+ <=> (2E)-Hexadecenoyl-[acp] + H2O  (cytosol)
   Genes: dtx:ATSB10_15310 or nmq:NMBM04240196_0186

39. Hexadecanoyl-[Acyl-Carrier Protein:Malonyl-Coa, EC 1.3.1.10, 2.3.1.85
   NADPH + H+ + (2E)-Hexadecenoyl-[acp] <=> NADP + hexadecanoyl-acp  (cytosol)
   Genes: nmd:NMBG2136_1763

40. 2enoyl-acp reductase (c16:0), EC 1.3.1.9, 2.3.1.86
   NAD + hexadecanoyl-acp <=> NADH + H+ + (2E)-Hexadecenoyl-[acp]  (cytosol)
   Genes: nmd:NMBG2136_1763

Subsystem: Fatty acid biosynthesis